Organism: Homo sapiens

Components:
- ZNF28 (Zinc finger protein 28, UniProt P17035)
- ZNF7 (Zinc finger protein 7, UniProt P17097)
- MAPK4 (Mitogen-activated protein kinase 4, UniProt P31152)
- MAPK6 (Mitogen-activated protein kinase 6, UniProt Q16659)
- ZNF468 (Zinc finger protein 468, UniProt Q5VIY5)
- ASTL (Astacin-like metalloendopeptidase, UniProt Q6HA08)
- MAPKAPK5 (MAP kinase-activated protein kinase 5, UniProt Q8IW41)

hu.MAP: huMAP3_10134.1
Evidence: machine learning method evidence used in automatic assertion (ECO:0008004)

Complex: Predicted complex ASTL-MAPK4-MAPK6-MAPKAPK5 and others
Complex Portal accession: CPX-15723